Peptidoglycan recycling in Pedobacter africanus

Class: Cell wall biogenesis. Proteins placed by automatic annotation (unreviewed entries).

Member: anhydro-N-acetylmuramic acid kinase (EC 2.7.1.170). Genes: anmK (SAMN04488524_1947, A0A1W2B605)
  1,6-anhydro-N-acetyl-beta-muramate + ATP + H2O = N-acetyl-D-muramate 6-phosphate + ADP + H(+) [RHEA:24952]
